EMBL GEMs Ilumatobacter coccineus YM16 304: Propanoate metabolism
Organism: Ilumatobacter coccineus YM16 304
3 reactions and 8 genes.
The model file names no subsystems; reactions are grouped by the subsystem or pathway that their identifiers have in BiGG, VMH, KEGG or MetaCyc, so a group may be only a fragment of its pathway.

1. Acetyl-CoA synthase (propionate) (ACS2), EC 6.2.1.17
   ATP + CoA + Propionate (n-C3:0) → AMP + Propanoyl-CoA + Diphosphate  (cytosol)
   Genes: WP_015441262.1 or WP_015443107.1 or WP_041299131.1

2. Propionyl-CoA carboxylase (PPCOAC), EC 6.4.1.3
   ATP + Bicarbonate + Propanoyl-CoA → ADP + H+ + (S)-Methylmalonyl-CoA + Phosphate  (cytosol)
   Genes: WP_015441782.1 or (WP_015441798.1 and WP_051071405.1) or (WP_015442437.1 and WP_051071405.1)

3. (S)-Methylmalonate semialdehyde:NAD+ oxidoreductase (CoA-propanoylating) (MMTSAO), EC 1.2.1.27
   CoA + NAD+ + (S)-Methylmalonate semialdehyde → CO2 + NADH + Propanoyl-CoA  (cytosol)
   Genes: WP_015440965.1